Glycosaminoglycan metabolism

Organism: Rattus norvegicus
Source: Reactome R-RNO-1630316; GO: glycosaminoglycan metabolic process (GO:0030203)

Inferred computationally, by protein orthology, from the curated human pathway; names of forms and residue numbers follow that pathway's proteins.

PMID: 820626, 18201392

Parent pathway: Carbohydrate metabolism
Contains the pathways:
- Chondroitin sulfate/dermatan sulfate metabolism
- Hyaluronan metabolism
- Keratan sulfate/keratin metabolism
- Transport and metabolism of PAPS
- Glycosaminoglycan-protein linkage region biosynthesis
- Heparan sulfate/heparin (HS-GAG) metabolism

Participating genes (sub-pathways included) (126): A0A8I6AI88, Abcc5, Acan, Agrn, Arsb, B3galt6, B3gnt2, B3gnt3, B3gnt7, B4galt2, B4galt3, B4galt4, B4galt5, B4galt6, B4galt7, B4gat1, B5DEY9, B5DF19, Bcan, Bgn, Cd44, Cemip, Chp1, Chpf, Chst1, Chst11, Chst12, Chst13, Chst14, Chst15, Chst2, Chst3, Chst6, Chst7, Chst9, Chsy1, Chsy3, Csgalnact2, Cspg4, Cspg5, Ctsl, D4A3H6, Dcn, Dsel, Ext1, Ext2, Extl2, Fam20b, Fmod, Galns, Glb1, Glb1l, Glb1l2, Glb1l3, Gns, Gpc1, Gpc2, Gpc3, Gpc4, Gpc5, Gpc6, Gusb, Has1, Has2, Has3, Hexa, Hexb, Hpse, Hpse2, Hs2st1, Hs3st1, Hs3st2, Hs3st3a1, Hs3st3b1, Hs3st4, Hs3st5, Hs3st6, Hs6st1, Hs6st2, Hs6st3, Hyal1, Hyal2, Hyal3, Hyal4, Hyal5, Ids, Idua, Kera, LOC120102456, Lum, Naglu, Ncan, Ndst1, Ndst2, Ndst3, Ndst4, Ogn, Omd, Papss1, Papss2, Prelp, Pxylp1, Q9JMA8, Sdc1, Sdc2, Sdc3, Sdc4, Sgsh, Slc17a5, Slc26a1, Slc26a11, Slc26a2, Slc35b2, Slc35b3, Slc35d2, Slc9a1, St3gal1, St3gal2, St3gal3, St3gal4, St3gal6, Ust, Uxs1, Vcan, Xylt1, Xylt2